NAD(+) biosynthesis in Flavobacterium croceum DSM 17960

Class: Cofactor biosynthesis. Proteins placed by automatic annotation (unreviewed entries).

Sub-pathway: quinolinate from L-kynurenine
Step 1 of 3: kynurenine 3-monooxygenase (EC 1.14.13.9). Genes: kmo (Q361_10343, A0A2S4NA05)
  L-kynurenine + NADPH + O2 + H(+) = 3-hydroxy-L-kynurenine + NADP(+) + H2O [RHEA:20545]
Step 2 of 3: kynureninase (EC 3.7.1.3). Genes: kynU (Q361_10346, A0A2S4NA13)
  L-kynurenine + H2O = anthranilate + L-alanine + H(+) [RHEA:16813]
  3-hydroxy-L-kynurenine + H2O = 3-hydroxyanthranilate + L-alanine + H(+) [RHEA:25143]
Step 3 of 3: 3-hydroxyanthranilate 3,4-dioxygenase (EC 1.13.11.6). Genes: nbaC (Q361_101181, A0A2S4NBL0)
  3-hydroxyanthranilate + O2 = (2Z,4Z)-2-amino-3-carboxymuconate 6-semialdehyde [RHEA:17953]

Sub-pathway: nicotinate D-ribonucleotide from quinolinate
Step 1 of 1: nicotinate-nucleotide diphosphorylase (carboxylating) (EC 2.4.2.19). Genes: Q361_10263 (A0A2S4NAN5)
  nicotinate beta-D-ribonucleotide + CO2 + diphosphate = quinolinate + 5-phospho-alpha-D-ribose 1-diphosphate + 2 H(+) [RHEA:12733]

Sub-pathway: deamido-NAD(+) from nicotinate D-ribonucleotide
Step 1 of 1: nicotinate-nucleotide adenylyltransferase (EC 2.7.7.18). Genes: nadD (Q361_101271, A0A2S4NCJ9)
  nicotinate beta-D-ribonucleotide + ATP + H(+) = deamido-NAD(+) + diphosphate [RHEA:22860]

Sub-pathway: NAD(+) from deamido-NAD(+) (ammonia route)
Step 1 of 1: NAD(+) synthase (EC 6.3.1.5). Genes: Q361_11019 (A0A2S4N6T6)
  deamido-NAD(+) + NH4(+) + ATP = AMP + diphosphate + NAD(+) + H(+) [RHEA:21188]
